Organism: Mycobacterium botniense. Proteins placed by automatic annotation (unreviewed entries).

Sub-pathway: UDP-N-acetyl-alpha-D-glucosamine from N-acetyl-alpha-D-glucosamine 1-phosphate
Step 1 of 1: UDP-N-acetylglucosamine diphosphorylase (EC 2.7.7.23); glucosamine-1-phosphate N-acetyltransferase (EC 2.3.1.157). Genes: glmU (MBOT_22500, A0A7I9XYL5)
  N-acetyl-alpha-D-glucosamine 1-phosphate + UTP + H(+) = UDP-N-acetyl-alpha-D-glucosamine + diphosphate [RHEA:13509]
  alpha-D-glucosamine 1-phosphate + acetyl-CoA = N-acetyl-alpha-D-glucosamine 1-phosphate + CoA + H(+) [RHEA:13725]

Pathway: UDP-N-acetyl-alpha-D-glucosamine biosynthesis (nucleotide-sugar biosynthesis) in Mycobacterium botniense.
